Mugineic acid biosynthesis

Organism: Nicotiana attenuata
Source: Plant Reactome R-NAT-9025754

Inferred computationally, by protein orthology, from the curated rice pathway; names of forms and residue numbers follow that pathway's proteins.

Part of: Response to iron deficiency

Steps (the source gives no order; links and order are inferred where one step's product is used by another):

Reaction 1: Synthesis of SAM
Equation: L-Met + H2O + ATP -> PPi + AdoMet + Pi
Location: cytosol
Catalysed by: LOC109235709, methionine adenosyltransferase activity (EC 2.5.1.6)
Where:
  L-Met = L-methionine zwitterion
  AdoMet = S-adenosyl-L-methionine zwitterion
Next: step 2

Reaction 2: Synthesis of nicotianamine
Equation: AdoMet -> 5'-methylthioadenosine + nicotianamine
Location: cytosol
Catalysed by: Homologues of NAS2, nicotianamine synthase activity (EC 2.5.1.43)
Where:
  5'-methylthioadenosine = 5'-S-methyl-5'-thioadenosine
  nicotianamine = (S,S,S)-nicotianamine
  Homologues of NAS2 = any of CHLN_0, CHLN_1

Genes (3): CHLN_0, CHLN_1, LOC109235709